7-cyano-7-deazaguanine biosynthesis in Sphingopyxis bauzanensis

Class: Purine metabolism. Proteins placed by automatic annotation (unreviewed entries).

Member: 7-carboxy-7-deazaguanine synthase (EC 4.3.99.3). Genes: queE (CDQ92_12360, A0A246JRX7)
  6-carboxy-5,6,7,8-tetrahydropterin + H(+) = 7-carboxy-7-carbaguanine + NH4(+) [RHEA:27974]
Member: 7-cyano-7-deazaguanine synthase (EC 6.3.4.20). Genes: queC (CDQ92_12355, A0A246JRF3)
  7-carboxy-7-carbaguanine + NH4(+) + 2 ATP = 7-cyano-7-carbaguanine + 2 AMP + 2 diphosphate + 2 H(+) [RHEA:27982]
